Carotenoid biosynthesis - Purpureocillium lilacinum
KEGG pathway plj00906
Organism: Purpureocillium lilacinum (Eukaryotes > Fungi > Ascomycetes > Sordariomycetes)
Genes are placed on KEGG's reference pathway by orthology. The organism may not use every step.
Class: Metabolism > Metabolism of terpenoids and polyketides

## Neurosporaxanthin biosynthesis, fungi, lycopene => neurosporaxanthin (module M01042, partly present)
1. Lycopene => 3,4-Dehydrolycopene. Reaction R07518. No gene is listed for this step.
2. 3,4-Dehydrolycopene => Torulene. Reaction R10508. No gene is listed for this step.
3. Torulene => 4'-Apo-beta,psi-caroten-4'-al. Torulene + Oxygen <=> 4'-Apo-beta,psi-caroten-4'-al + 3-Methyl-2-butenal (R09782, EC 1.13.11.59). Catalysed by torulene dioxygenase: PLICBS_004035 (28891801).
4. 4'-Apo-beta,psi-caroten-4'-al => Neurosporaxanthin. 4'-Apo-beta,psi-caroten-4'-al + NAD+ + H2O <=> Neurosporaxanthin + NADH + H+ (R09783, EC 1.2.1.82). Catalysed by beta-apo-4'-carotenal oxygenase: PLICBS_004927 (28890737).
